Valine, leucine, and isoleucine metabolism in Anaeroglobus geminatus F0357
Subsystem of AGORA2 Anaeroglobus geminatus F0357, a genome-scale metabolic model of Anaeroglobus geminatus F0357, version 2.01. It holds 11 reactions and 8 genes.

- 2 isobutyryl-CoA(4-) + O2 => 2 2-Methylprop-2-enoyl-CoA + 2 H2O in the cytosol. acyl-CoA dehydrogenase (Isobutiryl-CoA) (EC 1.3.8.1), encoded by HMPREF0080_RS05170 or HMPREF0080_RS03845 or HMPREF0080_RS00960.
- 3-hydroxy-2-methylpropanoate + NAD+ => 2-methyl-3-oxopropanoate + H+ + NADH in the cytosol. 3 hydroxyisobutyrate dehydrogenase (EC 1.1.1.31), encoded by HMPREF0080_RS03520 or HMPREF0080_RS03865.
- 2 H2O + 3 L-leucine => CO2 + 2 Isocaproate + Isovalerate, 3-Methylbutanoate + 3 Ammonium in the cytosol. Leucine oxidation by gut bacteria, no gene assigned.
- H2O + L-leucine + NAD+ => 4-methyl-2-oxopentanoate + H+ + NADH + Ammonium in the cytosol. L-leucine:NAD+ oxidoreductase(deaminating) irreversible, no gene assigned.
- 4-methyl-2-oxopentanoate + CoA + NAD+ <=> CO2 + Isovaleryl-CoA + NADH in the cytosol. 2-oxoisovalerate dehydrogenase (acylating; 4-methyl-2-oxopentaoate) (EC 1.2.1.25), no gene assigned.
- 2-methylacetoacetyl-CoA(4-) + CoA => Acetyl-CoA + Propanoyl-CoA in the cytosol. 2-Methylacetyl-CoA thiolase (EC 2.3.1.16), encoded by HMPREF0080_RS05385.
- H+ + (S)-methylmalonyl-CoA(5-) => CO2 + Propanoyl-CoA in the cytosol. Methylmalonyl Coenzyme A Decarboxylase (EC 4.1.1.9), no gene assigned.
- Acetoacetate + Succinyl-CoA => Acetoacetyl-CoA + Succinate in the cytosol. 3-oxoacid CoA-transferase (Succinyl-CoA: acetoacetate) (EC 2.8.3.5), encoded by HMPREF0080_RS03230 or HMPREF0080_RS03225.
- 3-methyl-2-oxopentanoate + CoA + NAD+ => 2-methylbutanoyl-CoA(4-) + CO2 + NADH in the cytosol. 2-oxoisovalerate dehydrogenase (acylating; 3-methyl-2-oxopentanoate) (EC 1.2.1.25), no gene assigned.
- 2 2-methylbutanoyl-CoA(4-) + O2 => 2 2-methylcrotonoyl-CoA(4-) + 2 H2O in the cytosol. (S)-2-methylbutanoyl-CoA:oxygen 2,3-oxidoreductase (EC 1.3.8.1), encoded by HMPREF0080_RS00960 or HMPREF0080_RS03845 or HMPREF0080_RS05170.
- 4 H2O + 5 L-valine => CO2 + H+ + 6 Isobutyrate, 2-Methylpropanoate + 5 Ammonium in the cytosol. Valine oxidation by gut bacteria, no gene assigned.